A KEGG organism pathway
Organism: Salinimonas iocasae (Prokaryotes > Bacteria > other Gammaproteobacteria > Salinimonas)
The steps and any description are KEGG's general ones. This genome's genes are matched to them by orthology.

[Interactions and regulation (reference wiring, genes placed by orthology)]
* C18G peptide activates FBQ74_11185 [phoQ].
* FBQ74_11185 [phoQ] activates FBQ74_11180 [phoP].
* sapA binds FBQ74_12330 [sapB].
* FBQ74_15485 [cpxA] activates FBQ74_15490 [cpxR].
* FBQ74_15490 [cpxR] induces expression of FBQ74_01650 [amiABC], FBQ74_14440 [dsbA]/FBQ74_14965 [dsbA] and FBQ74_14510 [PPIA].
* FBQ74_12340 [sapD] binds FBQ74_12330 [sapB].
* FBQ74_12345 [sapF] binds FBQ74_12335 [sapC].
* FBQ74_00485 [acrA] group (FBQ74_00485 [acrA], FBQ74_00740 [acrA], FBQ74_09425 [acrA], FBQ74_11705 [acrA]) binds FBQ74_00490 [acrB] group (FBQ74_00490 [acrB], FBQ74_00745 [acrB], FBQ74_09430 [acrB], FBQ74_11710 [acrB], FBQ74_18140 [acrB]).
* The complex of FBQ74_00485 [acrA] group + FBQ74_00490 [acrB] group binds tolC.
* lpxA activates KDO2-lipid A.

[Genes]
* FBQ74_11185: GHKL domain-containing protein [K07637; EC 2.7.13.3]
* FBQ74_11180: response regulator transcription factor [K07660]
* FBQ74_17985: phosphoethanolamine--lipid
* sapA (FBQ74_12325): peptide ABC transporter substrate-binding protein SapA [K19226]
* FBQ74_12330: ABC transporter permease [K19227]
* FBQ74_12335: ABC transporter permease subunit [K19228]
* FBQ74_12340: ATP-binding cassette domain-containing protein [K19229]
* FBQ74_12345: ATP-binding cassette domain-containing protein [K19230]
* FBQ74_15485: HAMP domain-containing protein [K07640; EC 2.7.13.3]
* FBQ74_15490: response regulator transcription factor [K07662]
* FBQ74_01650: AMIN domain-containing protein [K01448; EC 3.5.1.28]
* FBQ74_14440: thiol:disulfide interchange protein DsbA/DsbL [K03673; EC 1.8.4.15]
* FBQ74_14965: thiol:disulfide interchange protein DsbA/DsbL [K03673; EC 1.8.4.15]
* FBQ74_14510: peptidyl-prolyl cis-trans isomerase [K03767; EC 5.2.1.8]
* FBQ74_00485: efflux RND transporter periplasmic adaptor subunit [K03585]
* FBQ74_00740: efflux RND transporter periplasmic adaptor subunit [K03585]
* FBQ74_09425: efflux RND transporter periplasmic adaptor subunit [K03585]
* FBQ74_11705: efflux RND transporter periplasmic adaptor subunit [K03585]
* FBQ74_00490: efflux RND transporter permease subunit [K18138]
* FBQ74_00745: efflux RND transporter permease subunit [K18138]
* FBQ74_09430: efflux RND transporter permease subunit [K18138]
* FBQ74_11710: efflux RND transporter permease subunit [K18138]
* FBQ74_18140: efflux RND transporter permease subunit [K18138]
* tolC (FBQ74_14605): outer membrane channel protein TolC [K12340]
* lpxA (FBQ74_12890): acyl-ACP--UDP-N-acetylglucosamine O-acyltransferase [K00677; EC 2.3.1.129]

This pathway is Cationic antimicrobial peptide (CAMP) resistance - Salinimonas iocasae.
KEGG pathway salk01503
Class: Human Diseases > Drug resistance: antimicrobial

Cationic antimicrobial peptides (CAMPs) play an important role in host defense against microbial infection and are key components of the innate immune response. These are found among all classes of life ranging from prokaryotes to humans. In addition to the natural peptides, thousands of synthetic variants have been produced. CAMPs weaken the integrity of the bacterial inner and outer membranes and subsequently kill bacterial cells. On the other hand, bacteria have developed a number of mechanisms against CAMPs. These resistance mechanisms include decreased affinity to CAMPs by substitution of anionic cell surface constituents with cationic molecules; biosynthesis and crosslinking of cell envelope components; external trapping mechanisms that bind or neutralize the CAMPs by direct secretion of proteins, or the release of CAMPs binding molecules from the host cell surface; membrane efflux pumps; and production of peptidases.
